Organism: Ornithinimicrobium humiphilum. Proteins placed by automatic annotation (unreviewed entries).

Other members. Genes: FB476_2759 (A0A543K7H5)

Pathway: trehalose biosynthesis (glycan biosynthesis) in Ornithinimicrobium humiphilum.
